# Nutrient uptake > metal homeostasis > iron > chelation-based strategy uptake > iron-mobilizing coumarin biosynthesis

Organism: Trochodendron aralioides
Source: MapMan bin assignment (PLAZA 5.0)

Nutrient uptake > metal homeostasis > iron > chelation-based strategy uptake > iron-mobilizing coumarin biosynthesis > feruloyl-CoA 6-hydroxylase (4):
TAR369G0329, TAR623G0381, TAR623G0669, TAR623G0723

Nutrient uptake > metal homeostasis > iron > chelation-based strategy uptake > iron-mobilizing coumarin biosynthesis > scopoletin 8-hydroxylase (4):
- TAR624G0781
- TAR625G0874
- TAR626G0330
- TAR626G0629

Identifier: 25.4.2.2.3
Parent bin: Nutrient uptake > metal homeostasis > iron > chelation-based strategy uptake
Child terms with annotated genes: Nutrient uptake > metal homeostasis > iron > chelation-based strategy uptake > iron-mobilizing coumarin biosynthesis > feruloyl-CoA 6-hydroxylase (4); Nutrient uptake > metal homeostasis > iron > chelation-based strategy uptake > iron-mobilizing coumarin biosynthesis > scopoletin 8-hydroxylase (4)
